TRNA-queuosine biosynthesis in Vagococcus entomophilus

Class: tRNA modification. Proteins placed by automatic annotation (unreviewed entries).

Member: tRNA-guanosine(34) preQ1 transglycosylase (EC 2.4.2.29). Genes: tgt (CBF30_07205, A0A430AGM7)
  7-aminomethyl-7-carbaguanine + guanosine(34) in tRNA = 7-aminomethyl-7-carbaguanosine(34) in tRNA + guanine [RHEA:24104]
Member: S-adenosylmethionine:tRNA ribosyltransferase-isomerase (EC 2.4.99.17). Genes: queA (CBF30_08190, A0A430AH67)
  7-aminomethyl-7-carbaguanosine(34) in tRNA + S-adenosyl-L-methionine = epoxyqueuosine(34) in tRNA + adenine + L-methionine + 2 H(+) [RHEA:32155]
Member: epoxyqueuosine reductase (EC 1.17.99.6). Genes: queH (CBF30_02215, A0A430AJ03)
  epoxyqueuosine(34) in tRNA + AH2 = queuosine(34) in tRNA + A + H2O [RHEA:32159]
